# Nicotinate and nicotinamide metabolism - Desulfurococcus mucosus
KEGG pathway dmu00760
Organism: Desulfurococcus mucosus (Prokaryotes > Archaea > Thermoproteota > Desulfurococcus)
The steps and any description are KEGG's general ones. This genome's genes are matched to them by orthology.
Only part of this genome's gene assignments is listed here.
Class: Metabolism > Metabolism of cofactors and vitamins

Reactions
- Nicotinate D-ribonucleotide <=> Deamino-NAD+. ATP + Nicotinate D-ribonucleotide <=> Diphosphate + Deamino-NAD+ (R03005, EC 2.7.7.1). Catalysed by nicotinamide-nucleotide adenylyltransferase: Desmu_0272, Desmu_1272.
- Deamino-NAD+ => NAD+. ATP + Deamino-NAD+ + Ammonia <=> AMP + Diphosphate + NAD+ (R00189, EC 6.3.1.5). Catalysed by NAD+ synthase: Desmu_0174.
- Nicotinate D-ribonucleotide <=> Nicotinate. Nicotinate D-ribonucleotide + Diphosphate + ADP + Orthophosphate <=> Nicotinate + 5-Phospho-alpha-D-ribose 1-diphosphate + ATP + H2O + H+ (R01724, EC 6.3.4.21). Catalysed by nicotinate phosphoribosyltransferase: Desmu_0892.
- Nicotinamide D-ribonucleotide <=> NAD+. ATP + Nicotinamide D-ribonucleotide <=> Diphosphate + NAD+ (R00137, EC 2.7.7.1). Catalysed by nicotinamide-nucleotide adenylyltransferase: Desmu_0272, Desmu_1272.
- NAD+ => NADP+. ATP + NAD+ <=> ADP + NADP+ (R00104, EC 2.7.1.23). Catalysed by NAD+ kinase: Desmu_1079.
